A KEGG organism pathway
Organism: Sinomicrobium kalidii (Prokaryotes > Bacteria > Bacteroidota > Sinomicrobium)
Genes are placed on KEGG's reference pathway by orthology. The organism may not use every step.
Only part of this genome's gene assignments is listed here.

Genes
  LS482_05940: exo-alpha-sialidase [K01186; EC 3.2.1.18]
  LS482_05965: glycoside hydrolase [K01186; EC 3.2.1.18]
  LS482_19575: beta-glucuronidase [K01195; EC 3.2.1.31]
  LS482_11420: beta-N-acetylhexosaminidase [K12373; EC 3.2.1.52]

This pathway is Lysosome - Sinomicrobium kalidii.
KEGG pathway sinh04142
Class: Cellular Processes > Transport and catabolism

Lysosomes are membrane-delimited organelles in animal cells serving as the cell's main digestive compartment to which all sorts of macromolecules are delivered for degradation. They contain more than 40 hydrolases in an acidic environment (pH of about 5). After synthesis in the ER, lysosomal enzymes are decorated with mannose-6-phosphate residues, which are recognized by mannose-6-phosphate receptors in the trans-Golgi network. They are packaged into clathrin-coated vesicles and are transported to late endosomes. Substances for digestion are acquired by the lysosomes via a series of processes including endocytosis, phagocytosis, and autophagy.
